Organism: Musa acuminata
Source: MapMan bin assignment (PLAZA 5.0)

Genes assigned to this bin (3):
- Ma02_g14460
- Ma04_g27690
- Ma05_g02980

MapMan bin: Protein translocation > chloroplast > thylakoid membrane Tat translocation system > component Tha4
Identifier: 23.1.6.2
Parent bin: Protein translocation > chloroplast > thylakoid membrane Tat translocation system
